A KEGG organism pathway
Organism: Enterococcus montenegrensis (Prokaryotes > Bacteria > Bacilli > Enterococcus)
The steps and any description are KEGG's general ones. This genome's genes are matched to them by orthology.
Only part of this genome's gene assignments is listed here.

Interactions and regulation (reference wiring, genes placed by orthology):
Key: -> activation, -| inhibition, => induced expression, =| repressed expression, --- binding, -+- dissociation, ..> indirect effect, -/- lost interaction, ... state change.
dltC --- D-Alanine

Genes:
P3T75_07765: N-acetylmuramoyl-L-alanine amidase [K01448; EC 3.5.1.28]
dltA (P3T75_09350): D-alanine--poly(phosphoribitol) ligase subunit DltA [K03367; EC 6.1.1.13]
dltD (P3T75_09335): D-alanine transfer protein [K03740]
P3T75_06250: peptidylprolyl isomerase [K03767; EC 5.2.1.8]
P3T75_02555: trypsin-like peptidase domain-containing protein [K04771; EC 3.4.21.107]
dltC (P3T75_09340): D-alanine--poly(phosphoribitol) ligase subunit DltC [K14188; EC 6.1.1.13]
mprF (P3T75_08235): bifunctional lysylphosphatidylglycerol flippase/synthetase MprF [K14205; EC 2.3.2.3]
mprF (P3T75_12680): bifunctional lysylphosphatidylglycerol flippase/synthetase MprF [K14205; EC 2.3.2.3]

Name of this pathway: Cationic antimicrobial peptide (CAMP) resistance - Enterococcus montenegrensis
KEGG pathway ems01503
Class: Human Diseases > Drug resistance: antimicrobial
